# Protein translocation > nucleus > nucleocytoplasmic transport > nuclear pore complex (NPC) > nuclear basket > nucleoporin (NUA)

Organism: Oryza alta
Source: MapMan bin assignment (PLAZA 5.0)

Genes assigned to this bin (2):
- GWHGAZTO072339
- GWHGAZTO020712

Identifier: 23.5.1.1.5.2
Parent bin: Protein translocation > nucleus > nucleocytoplasmic transport > nuclear pore complex (NPC) > nuclear basket
